Protein biosynthesis > ribosome biogenesis > rRNA biosynthesis > post-transcriptional rRNA modification > pseudouridylation > H/ACA small nucleolar ribonucleoprotein (snoRNP) rRNA pseudouridylation complex > non-core component Nhp2/Naf1
Digitaria exilis, MapMan bin assignment (PLAZA 5.0)

Identifier: 17.1.1.2.2.1.4
Parent bin: Protein biosynthesis > ribosome biogenesis > rRNA biosynthesis > post-transcriptional rRNA modification > pseudouridylation > H/ACA small nucleolar ribonucleoprotein (snoRNP) rRNA pseudouridylation complex

Genes assigned to this bin (2):
- Dexi3B01G0020140
- Dexi3A01G0019620
